Chorismate biosynthesis in Ruminobacter amylophilus

Class: Metabolic intermediate biosynthesis. Proteins placed by automatic annotation (unreviewed entries).

Sub-pathway: chorismate from D-erythrose 4-phosphate and phosphoenolpyruvate
Step 1 of 7: 3-deoxy-7-phosphoheptulonate synthase (EC 2.5.1.54). Genes: SAMN02910344_00572 (A0A662ZFD3)
  D-erythrose 4-phosphate + phosphoenolpyruvate + H2O = 7-phospho-2-dehydro-3-deoxy-D-arabino-heptonate + phosphate [RHEA:14717]
Step 2 of 7: 3-dehydroquinate synthase (EC 4.2.3.4). Genes: aroB (SAMN02910344_00675, A0A662ZH99)
  7-phospho-2-dehydro-3-deoxy-D-arabino-heptonate = 3-dehydroquinate + phosphate [RHEA:21968]
Step 3 of 7: 3-dehydroquinate dehydratase (EC 4.2.1.10). Genes: aroQ (SAMN02910344_02058, A0A662ZKI1)
  3-dehydroquinate = 3-dehydroshikimate + H2O [RHEA:21096]
Step 4 of 7: shikimate dehydrogenase (NADP(+)) (EC 1.1.1.25). Genes: aroE (SAMN02910344_02225, A0A662ZLI6)
  shikimate + NADP(+) = 3-dehydroshikimate + NADPH + H(+) [RHEA:17737]
Step 5 of 7: shikimate kinase (EC 2.7.1.71). Genes: aroK (SAMN02910344_00674, A0A662ZFN2)
  shikimate + ATP = 3-phosphoshikimate + ADP + H(+) [RHEA:13121]
Step 6 of 7: 3-phosphoshikimate 1-carboxyvinyltransferase (EC 2.5.1.19). Genes: aroA (SAMN02910344_01277, A0A662ZHC6)
  3-phosphoshikimate + phosphoenolpyruvate = 5-O-(1-carboxyvinyl)-3-phosphoshikimate + phosphate [RHEA:21256]
Step 7 of 7: chorismate synthase (EC 4.2.3.5). Genes: aroC (SAMN02910344_00550, A0A662ZFB4)
  5-O-(1-carboxyvinyl)-3-phosphoshikimate = chorismate + phosphate [RHEA:21020]
